Cysteine Metabolism in Sneathiella glossodoripedis JCM 23214
Subsystem of EMBL GEMs Sneathiella glossodoripedis JCM 23214, a genome-scale metabolic model of Sneathiella glossodoripedis JCM 23214. It holds 12 reactions and 18 genes.
The model file names no subsystems; reactions are grouped by the subsystem or pathway that their identifiers have in BiGG, VMH, KEGG or MetaCyc, so a group may be only a fragment of its pathway.

1. Alanyl aminopeptidase (cys-gly) (AMPTASECG), EC 3.4.13.18
   Cys-Gly + H2O → L-Cysteine + Glycine  (cytosol)
   Genes: WP_025898560.1 or WP_037492867.1 or WP_037493221.1

2. Cysteine synthase  Thiosulfate (AHSERL4), EC 2.5.1.47, 2.5.1.49, 4.2.99.8
   O-Acetyl-L-serine + Reduced thioredoxin + Thiosulfate ⇌ Acetate + L-Cysteine + H+ + Sulfite + Oxidized thioredoxin  (cytosol)
   Genes: WP_025899594.1

3. Cysteine Desulfhydrase (CYSDS), EC 4.4.1.8
   L-Cysteine + H2O → Hydrogen sulfide + Ammonium + Pyruvate  (cytosol)
   Genes: WP_037493189.1

4. Cysteine synthase (CYSS), EC 2.5.1.65
   O-Acetyl-L-serine + Hydrogen sulfide → Acetate + L-Cysteine + H+  (cytosol)
   Genes: WP_025897427.1 or WP_025898500.1 or WP_025898589.1 or WP_025899594.1

5. Cysteine synthase (CYSS_2), EC 2.5.1.47, 2.5.1.65
   O-Acetyl-L-serine + Hydrogen sulfide → Acetate + L-Cysteine  (cytosol)
   Genes: WP_025899594.1

6. Sulfate adenyltransferase (SADT2), EC 2.7.7.4
   ATP + GTP + H2O + Sulfate → Adenosine 5'-phosphosulfate + GDP + Phosphate + Diphosphate  (cytosol)
   Genes: WP_025898253.1

7. Adenylyl-sulfate kinase (ADSK), EC 2.7.1.25
   Adenosine 5'-phosphosulfate + ATP → ADP + H+ + 3'-Phosphoadenylyl sulfate  (cytosol)
   Genes: WP_025899936.1

8. Phosphoadenylyl-sulfate reductase (thioredoxin) (PAPSR), EC 1.8.4.8
   3'-Phosphoadenylyl sulfate + Reduced thioredoxin → 2 H+ + Adenosine 3',5'-bisphosphate + Sulfite + Oxidized thioredoxin  (cytosol)
   Genes: WP_025897443.1 or WP_025900017.1

9. 3',5'-bisphosphate nucleotidase (BPNT), EC 3.1.3.7
   H2O + Adenosine 3',5'-bisphosphate → AMP + Phosphate  (cytosol)
   Genes: WP_025898129.1 or WP_025898286.1 or WP_025898676.1

10. Phosphoadenylyl-sulfate reductase (glutaredoxin) (PAPSR2), EC 1.8.4.8
   Glutaredoxin (reduced) + 3'-Phosphoadenylyl sulfate → Glutaredoxin (oxidized) + 2 H+ + Adenosine 3',5'-bisphosphate + Sulfite  (cytosol)
   Genes: WP_025898923.1 or WP_025900030.1

11. Serine O-acetyltransferase (SERAT), EC 2.3.1.30
   Acetyl-CoA + L-Serine ⇌ O-Acetyl-L-serine + Coenzyme A  (cytosol)
   Genes: WP_025898572.1

12. O-acetyl-L-serine sulfhydrylase (SLCYSS), EC 2.5.1.47
   O-Acetyl-L-serine + Thiosulfate → Acetate + S-Sulfo-L-cysteine  (cytosol)
   Genes: WP_025899594.1